# Bacterial secretion system - Anaerotignum propionicum
KEGG pathway cpro03070
Organism: Anaerotignum propionicum (Prokaryotes > Bacteria > Clostridia > Anaerotignum)
The steps and any description are KEGG's general ones. This genome's genes are matched to them by orthology.
Class: Environmental Information Processing > Membrane transport

Genes:
secD (CPRO_04210): protein translocase subunit SecD [K03072]
secE (CPRO_26140): protein translocase subunit SecE [K03073]
CPRO_04810: preprotein translocase subunit SecG [K03075]
secY (CPRO_05580): protein translocase subunit SecY [K03076]
CPRO_15400: preprotein translocase subunit YajC [K03210]
yidC (CPRO_30250): membrane protein insertase YidC [K03217]
secA (CPRO_02290): protein translocase subunit SecA [K03070; EC 7.4.2.8]
ftsY (CPRO_21990): signal recognition particle receptor FtsY [K03110]
ffh (CPRO_20380): signal recognition particle protein [K03106; EC 3.6.5.4]
